NADH repair (prokaryotes) in Desmarestia herbacea
Subsystem of 16bestgem Desmarestia herbacea MALE, a genome-scale metabolic model of Desmarestia herbacea. It holds 3 reactions and 4 genes.

reaction | equation | compartment | EC | gene rule | PMID
RXN-12753 | NADH + H2O -> (S)-NADHX | cytosol | - | - | -
RXN-12754 | NADH + H2O -> (R)-NADHX | cytosol | - | - | -
(6R)-6beta-hydroxy-1,4,5,6-tetrahydronicotinamide-adenine-dinucleotide 6-epimerase | (R)-NADHX -> (S)-NADHX | cytosol | - | (D_herbacea_M_contig468_11311_1) or (D_herbacea_M_contig2_4827_1) or (D_herbacea_M_contig48_11535_1) or (D_herbacea_M_contig125_1748_1 and D_herbacea_M_contig48_11535_1) | -